Heme O biosynthesis in Zobellia amurskyensis

Class: Porphyrin-containing compound metabolism. Proteins placed by automatic annotation (unreviewed entries).

Sub-pathway: heme O from protoheme
Step 1 of 1: heme o synthase (EC 2.5.1.141). Genes: cyoE (D9O36_17280, A0A7X2ZWG1)
  heme b + (2E,6E)-farnesyl diphosphate + H2O = Fe(II)-heme o + diphosphate [RHEA:28070]
